Pathway: Fluorobenzoate degradation - Rhizobium phaseoli
KEGG pathway rpha00364
Organism: Rhizobium phaseoli (Prokaryotes > Bacteria > Alphaproteobacteria > Rhizobium)
Derived from the reference map by orthology, which does not show that the pathway is active here.
Class: Metabolism > Xenobiotics biodegradation and metabolism

Reactions:
Bromoxynil => 3,5-Dibromo-4-hydroxybenzamide. Bromoxynil + H2O <=> 3,5-Dibromo-4-hydroxybenzamide (R07780, EC 4.2.1.84). Catalysed by nitrile hydratase subunit alpha: nthA (AMC79_CH02937); nitrile hydratase subunit beta: nthB (AMC79_CH02936).
3-Fluorocatechol => 2-Fluoro-cis,cis-muconate. 3-Fluorocatechol + Oxygen <=> 2-Fluoro-cis,cis-muconate (R08114, EC 1.13.11.1). Catalysed by catechol 1,2-dioxygenase: AMC79_CH03880.
5-Fluoromuconolactone => 2-Maleylacetate. 5-Fluoromuconolactone + H2O <=> 2-Maleylacetate + Hydrofluoric acid (R08120, EC 3.1.1.45). Catalysed by carboxymethylenebutenolidase: AMC79_PB00295.
4-Fluorocatechol => 3-Fluoro-cis,cis-muconate. 4-Fluorocatechol + Oxygen <=> 3-Fluoro-cis,cis-muconate (R08115, EC 1.13.11.1). Catalysed by catechol 1,2-dioxygenase: AMC79_CH03880.
4-Fluoromuconolactone => 2-Maleylacetate. 4-Fluoromuconolactone + H2O <=> 2-Maleylacetate + Hydrofluoric acid (R08121, EC 3.1.1.45). Catalysed by carboxymethylenebutenolidase: AMC79_PB00295.
